(R)-pantothenate biosynthesis in Nocardioides daedukensis

Class: Cofactor biosynthesis. Proteins placed by automatic annotation (unreviewed entries).

Sub-pathway: (R)-pantoate from 3-methyl-2-oxobutanoate
Step 1 of 2: 3-methyl-2-oxobutanoate hydroxymethyltransferase (EC 2.1.2.11). Genes: panB (BJ980_003672, A0A7Y9UUF6)
  (6R)-5,10-methylene-5,6,7,8-tetrahydrofolate + 3-methyl-2-oxobutanoate + H2O = 2-dehydropantoate + (6S)-5,6,7,8-tetrahydrofolate [RHEA:11824]
Step 2 of 2: 2-dehydropantoate 2-reductase (EC 1.1.1.169). Genes: BJ980_002775 (A0A7Y9S3G0)
  (R)-pantoate + NADP(+) = 2-dehydropantoate + NADPH + H(+) [RHEA:16233]

Sub-pathway: beta-alanine from L-aspartate
Step 1 of 1: aspartate 1-decarboxylase (EC 4.1.1.11). Genes: panD (BJ980_001843, A0A7Y9UVT8)
  L-aspartate + H(+) = beta-alanine + CO2 [RHEA:19497]

Sub-pathway: (R)-pantothenate from (R)-pantoate and beta-alanine
Step 1 of 1: pantoate--beta-alanine ligase (AMP-forming) (EC 6.3.2.1). Genes: panC (BJ980_001844, A0A7Y9S0J0)
  (R)-pantoate + beta-alanine + ATP = (R)-pantothenate + AMP + diphosphate + H(+) [RHEA:10912]
